# Integrated stress response (ISR) signaling pathway - Mycetocola zhujimingii
KEGG pathway myl04156
Organism: Mycetocola zhujimingii (Prokaryotes > Bacteria > Actinomycetota > Mycetocola)
Genes are placed on KEGG's reference pathway by orthology. The organism may not use every step.
Class: Cellular Processes > Cell growth and death

Genes
  C3E77_02020: tRNA-Met [K14230]
  C3E77_08100: tRNA-Met [K14230]
  C3E77_09660: tRNA-Met [K14230]
  C3E77_09665: tRNA-Met [K14230]
  C3E77_14340: tRNA-Met [K14230]
  C3E77_13195: molecular chaperone DnaK [K04043]
  groL (C3E77_10760): chaperonin GroEL [K04077; EC 5.6.1.7]
